Organism: Halogeometricum rufum. Proteins placed by automatic annotation (unreviewed entries).

Sub-pathway: (S)-tetrahydrodipicolinate from L-aspartate
Step 1 of 4: aspartate kinase (EC 2.7.2.4). Genes: SAMN04487947_0115 (A0A1I6FW18)
  L-aspartate + ATP = 4-phospho-L-aspartate + ADP [RHEA:23776]
Step 3 of 4: 4-hydroxy-tetrahydrodipicolinate synthase (EC 4.3.3.7). Genes: dapA (SAMN04487947_1267, A0A1I6GJQ6)
  L-aspartate 4-semialdehyde + pyruvate = (2S,4S)-4-hydroxy-2,3,4,5-tetrahydrodipicolinate + H2O + H(+) [RHEA:34171]
Step 4 of 4: 4-hydroxy-tetrahydrodipicolinate reductase (EC 1.17.1.8). Genes: dapB (SAMN04487947_1268, A0A1I6GJR5)
  (S)-2,3,4,5-tetrahydrodipicolinate + NADP(+) + H2O = (2S,4S)-4-hydroxy-2,3,4,5-tetrahydrodipicolinate + NADPH + H(+) [RHEA:35331]
  (S)-2,3,4,5-tetrahydrodipicolinate + NAD(+) + H2O = (2S,4S)-4-hydroxy-2,3,4,5-tetrahydrodipicolinate + NADH + H(+) [RHEA:35323]

Sub-pathway: DL-2,6-diaminopimelate from LL-2,6-diaminopimelate
Step 1 of 1: diaminopimelate epimerase (EC 5.1.1.7). Genes: dapF (SAMN04487947_1271, A0A1I6GK01)
  (2S,6S)-2,6-diaminopimelate = meso-2,6-diaminopimelate [RHEA:15393]

Sub-pathway: L-lysine from DL-2,6-diaminopimelate
Step 1 of 1: diaminopimelate decarboxylase (EC 4.1.1.20). Genes: lysA (SAMN04487947_1270, A0A1I6GJW5)
  meso-2,6-diaminopimelate + H(+) = L-lysine + CO2 [RHEA:15101]

Pathway: L-lysine biosynthesis via DAP pathway (amino-acid biosynthesis) in Halogeometricum rufum.
